Organism: Dulcicalothrix desertica PCC 7102. Proteins placed by automatic annotation (unreviewed entries).

Sub-pathway: phenylpyruvate from prephenate
Step 1 of 1: prephenate dehydratase (EC 4.2.1.51). Genes: pheA (DSM106972_006070, A0A3S1DHQ4)
  prephenate + H(+) = 3-phenylpyruvate + CO2 + H2O [RHEA:21648]

Pathway: L-phenylalanine biosynthesis (amino-acid biosynthesis) in Dulcicalothrix desertica PCC 7102.
